# Cationic antimicrobial peptide (CAMP) resistance - Actimicrobium sp. CCC2.4
KEGG pathway actb01503
Organism: Actimicrobium sp. CCC2.4 (Prokaryotes > Bacteria > Betaproteobacteria > Actimicrobium)
Projected from a reference pathway through KEGG orthologs, so not all of it need apply to this organism.
Class: Human Diseases > Drug resistance: antimicrobial

Interactions and regulation (reference wiring, genes placed by orthology)
  RHM62_02015 [acrA] group (RHM62_02015 [acrA], RHM62_05045 [acrA], RHM62_16855 [acrA], RHM62_18890 [acrA]) binds RHM62_02010 [acrB] group (RHM62_02010 [acrB], RHM62_05040 [acrB], RHM62_16860 [acrB], RHM62_18885 [acrB]).
  The complex of RHM62_02015 [acrA] group + RHM62_02010 [acrB] group binds RHM62_11955 [tolC]/RHM62_18420 [tolC].
  lpxA activates KDO2-lipid A.

Genes
  RHM62_10365: glycosyltransferase [K10012; EC 2.4.2.53]
  RHM62_10350: polysaccharide deacetylase family protein [K13014; EC 3.5.1.-]
  RHM62_18820: N-acetylmuramoyl-L-alanine amidase [K01448; EC 3.5.1.28]
  RHM62_08635: DegQ family serine endoprotease [K04771; EC 3.4.21.107]
  RHM62_13305: Do family serine endopeptidase [K04771; EC 3.4.21.107]
  RHM62_01140: thiol:disulfide interchange protein DsbA/DsbL [K03673; EC 1.8.4.15]
  RHM62_15210: peptidylprolyl isomerase [K03767; EC 5.2.1.8]
  RHM62_02015: efflux RND transporter periplasmic adaptor subunit [K03585]
  RHM62_05045: efflux RND transporter periplasmic adaptor subunit [K03585]
  RHM62_16855: efflux RND transporter periplasmic adaptor subunit [K03585]
  RHM62_18890: efflux RND transporter periplasmic adaptor subunit [K03585]
  RHM62_02010: efflux RND transporter permease subunit [K18138]
  RHM62_05040: efflux RND transporter permease subunit [K18138]
  RHM62_16860: efflux RND transporter permease subunit [K18138]
  RHM62_18885: efflux RND transporter permease subunit [K18138]
  RHM62_11955: TolC family protein [K12340]
  RHM62_18420: TolC family outer membrane protein [K12340]
  lpxA (RHM62_09295): acyl-ACP--UDP-N-acetylglucosamine O-acyltransferase [K00677; EC 2.3.1.129]
